EMBL GEMs Nitrospira moscoviensis NSP M 1: Amino acids and related molecules
Organism: Nitrospira moscoviensis NSP M 1
7 reactions and 4 genes.
The model file names no subsystems; reactions are grouped by the subsystem or pathway that their identifiers have in BiGG, VMH, KEGG or MetaCyc, so a group may be only a fragment of its pathway.

1. Histidinol phosphate transaminase (HSTPTr), EC 2.6.1.9
   L-Glutamate + 3-(Imidazol-4-yl)-2-oxopropyl phosphate -> 2-Oxoglutarate + H+ + L-Histidinol phosphate  (cytosol)
   Genes: WP_053378226.1

2. Ornithine transacetylase (ORNTAC_1), EC 2.3.1.35
   N2-Acetyl-L-ornithine + L-Glutamate <-> N-Acetyl-L-glutamate + L Ornithine  (cytosol)

3. Ornithine carbamoyltransferase (OCBT_1), EC 2.1.3.3
   Carbamoyl phosphate + L Ornithine <-> L-Citrulline + H+ + Phosphate  (cytosol)
   Genes: WP_053378263.1

4. Phosphoribosyl AMP cyclohydrolase (PRAMPC_1), EC 3.5.4.19
   H+ + H2O + 1-(5-Phosphoribosyl)-AMP -> 1-(5-Phosphoribosyl)-5-[(5-phosphoribosylamino)methylideneamino]imidazole-4-carboxamide  (cytosol)
   Genes: WP_083447724.1

5. 5 deoxyribos 5 ylhomocysteinase (RHCYS), EC 4.4.1.21
   H2O + S-Ribosyl-L-homocysteine -> L-Homocysteine + D-Ribose  (cytosol)

6. L methionine S oxide reductase  trdrd (METSR_S1), EC 1.8.4.13, 1.8.4.14
   Reduced thioredoxin + L Methionine S oxide -> H2O + L-Methionine + Oxidized thioredoxin  (cytosol)
   Genes: WP_053381890.1

7. L methionine S oxide reductase  H2O2 (METSR_S2)
   Hydrogen peroxide + L-Methionine -> H2O + L Methionine S oxide  (cytosol)
   Genes: WP_053381890.1